Organism: Quercus lobata
Source: MapMan bin assignment (PLAZA 5.0)

Genes assigned to this bin (3):
- LOC115968393 (SEC12-like protein 2)
- LOC115972866 (SEC12-like protein 2)
- QL04p040209

MapMan bin: Nutrient uptake > phosphorus assimilation > phosphate uptake > phosphate transporter trafficking factor (PHF1)
Identifier: 25.3.2.3
Parent bin: Nutrient uptake > phosphorus assimilation > phosphate uptake
